Vesicle trafficking > exocytic trafficking > secretory vesicle trafficking > ECHIDNA-YIP trafficking complex
Utricularia gibba, MapMan bin assignment (PLAZA 5.0)

Identifier: 22.5.3.2
Parent bin: Vesicle trafficking > exocytic trafficking > secretory vesicle trafficking
Child terms with annotated genes: Vesicle trafficking > exocytic trafficking > secretory vesicle trafficking > ECHIDNA-YIP trafficking complex > component ECHIDNA (1); Vesicle trafficking > exocytic trafficking > secretory vesicle trafficking > ECHIDNA-YIP trafficking complex > component YIP4 (2); Vesicle trafficking > exocytic trafficking > secretory vesicle trafficking > ECHIDNA-YIP trafficking complex > component YIP5 (1)

Vesicle trafficking > exocytic trafficking > secretory vesicle trafficking > ECHIDNA-YIP trafficking complex > component ECHIDNA (1):
- unitig_52.g17271

Vesicle trafficking > exocytic trafficking > secretory vesicle trafficking > ECHIDNA-YIP trafficking complex > component YIP4 (2):
- unitig_8.g3424
- unitig_22.g6851

Vesicle trafficking > exocytic trafficking > secretory vesicle trafficking > ECHIDNA-YIP trafficking complex > component YIP5 (1):
unitig_0.g1112
